Pathway: Oxidative phosphorylation - Campylobacter concisus 13826
KEGG pathway cco00190
Organism: Campylobacter concisus 13826 (Prokaryotes > Bacteria > Campylobacterota > Campylobacter)
The steps and any description are KEGG's general ones. This genome's genes are matched to them by orthology.
Class: Metabolism > Energy metabolism

Reactions
- Succinate + Quinone => Fumarate + Hydroquinone. Quinone + Succinate <=> Hydroquinone + Fumarate (R02164, EC 1.3.5.1). Catalysed by succinate dehydrogenase flavoprotein subunit: frdA (CCC13826_0425); succinate dehydrogenase iron-sulfur subunit: mfrB (CCC13826_1282); succinate dehydrogenase cytochrome b subunit: mfrE (CCC13826_1281); succinate dehydrogenase iron-sulfur subunit: frdB (CCC13826_0424); succinate dehydrogenase subunit C: frdC (CCC13826_0426).
- Ubiquinone + NADH + H+ => Ubiquinol + NAD+. Ubiquinone + NADH + H+ + 4 H+ <=> Ubiquinol + NAD+ + 4 H+ (R11945, EC 7.1.1.2). Catalysed by NADH-quinone oxidoreductase subunit A: nuoA (CCC13826_1656); NADH-quinone oxidoreductase subunit B: nuoB (CCC13826_1657); NADH-quinone oxidoreductase subunit C: nuoC (CCC13826_1658); NADH-quinone oxidoreductase subunit D: nuoD (CCC13826_1659); NADH-quinone oxidoreductase subunit E: CCC13826_1660; NADH-quinone oxidoreductase subunit F: CCC13826_1661; NADH-quinone oxidoreductase subunit G: nuoG (CCC13826_1662); NADH-quinone oxidoreductase subunit H: nuoH (CCC13826_1663); NADH-quinone oxidoreductase subunit I: nuoI (CCC13826_1664); NADH-quinone oxidoreductase subunit J: nuoJ (CCC13826_1665); NADH-quinone oxidoreductase subunit K: nuoK (CCC13826_1666); NADH-quinone oxidoreductase subunit L: nuoL (CCC13826_1667); NADH-quinone oxidoreductase subunit M: nuoM (CCC13826_1668); NADH-quinone oxidoreductase subunit N: nuoN (CCC13826_1669).

Other genes on the map
- petA (CCC13826_1921): ubiquinol cytochrome c oxidoreductase PetABC, 2Fe-2S subunit [K00411; EC 7.1.1.8]
- petB (CCC13826_1920): ubiquinol cytochrome c oxidoreductase PetABC, cytochrome b subunit [K00412]
- petC (CCC13826_1919): ubiquinol cytochrome c oxidoreductase PetABC, membrane-bound cytochrome c subunit [K00413]
- ccoN (CCC13826_0723): cytochrome c oxidase CcoNOPQ, cbb3-type, subunit I [K00404; EC 7.1.1.9]
- ccoO (CCC13826_0724): cytochrome c oxidase CcoNOPQ, cbb3-type, membrane-bound monoheme cytochrome c subunit II [K00405]
- ccoQ (CCC13826_0725): cytochrome c oxidase CcoNOPQ, cbb3-type, subunit IV [K00407]
- ccoP (CCC13826_0726): cytochrome c oxidase CcoNOPQ, cbb3-type, membrane-bound monoheme cytochrome c subunit III [K00406]
- cioA (CCC13826_0906): cyanide-insensitive cytochrome oxidase CioAB, subunit I [K00425; EC 7.1.1.7]
- cioB (CCC13826_0905): cyanide-insensitive cytochrome oxidase CioAB, subunit II [K00426; EC 7.1.1.7]
- cccA (CCC13826_0084): periplasmic monoheme cytochrome c553 [K08738]
- atpA (CCC13826_0915): ATP synthase, F1 complex, alpha subunit [K02111; EC 7.1.2.2, 7.2.2.1]
- atpD (CCC13826_0917): ATP synthase, F1 complex, beta subunit [K02112; EC 7.1.2.2, 7.2.2.1]
- atpG (CCC13826_0916): ATP synthase, F1 complex, gamma subunit [K02115]
- atpH (CCC13826_0914): ATP synthase, F1 complex, delta subunit [K02113]
- atpC (CCC13826_0918): ATP synthase, F1 complex, epsilon subunit [K02114]
- atpB (CCC13826_0159): ATP synthase, F0 complex, a subunit [K02108]
- atpF' (CCC13826_0912): ATP synthase, F0 complex, b' subunit [K02109]
- atpF (CCC13826_0913): ATP synthase, F0 complex, b subunit [K02109]
- atpE (CCC13826_1502): ATP synthase, F0 complex, c subunit [K02110]
- ppa (CCC13826_1978): inorganic pyrophosphatase [K01507; EC 3.6.1.1]
- ppk (CCC13826_1334): polyphosphate kinase [K00937; EC 2.7.4.1]
- ppk2 (CCC13826_2058): polyphosphate kinase 2 [K22468; EC 2.7.4.34]

Modules complete in this genome
- Cytochrome c oxidase, cbb3-type (M00156)
- NADH:quinone oxidoreductase, prokaryotes (M00144)
- Cytochrome bc1 complex respiratory unit (M00151)
- F-type ATPase, prokaryotes and chloroplasts (M00157)
